# Carbohydrate metabolism > starch metabolism > biosynthesis > starch branching enzyme

Organism: Micromonas commoda
Source: MapMan bin assignment (PLAZA 5.0)

Genes assigned to this bin (3):
- MCO01G713
- MCO03G250
- MCO14G285

Identifier: 3.2.2.5
Parent bin: Carbohydrate metabolism > starch metabolism > biosynthesis
